phaeogem Chordaria linearis: 8-oxo-(d)GTP detoxification I
Organism: Chordaria linearis
3 reactions and 4 genes.

reaction | equation | compartment | EC | gene rule | PMID
RXN-11409 | GTP + 2 hydroxyl radical => 8-oxo-GTP + H2O | cytosol | - | - | -
RXN-11410 | dGTP + 2 hydroxyl radical => 8-oxo-dGTP + H2O | cytosol | - | - | -
8-oxo-dGTP diphosphohydrolase | 8-oxo-dGTP + H2O => H+ + 8-oxo-dGMP + diphosphate | cytosol | - | (C_linearis_contig43_10627_1) or (C_linearis_contig1_213_1) or (C_linearis_contig103_834_1) or (C_linearis_contig65_13770_1) | -